MapMan bin: Multi-process regulation > circadian clock system > light-dependent circadian clock regulator (XCT)
Species: Oryza sativa ssp. japonica
Database: MapMan bin assignment (PLAZA 5.0)
Identifier: 27.1.9
Parent bin: Multi-process regulation > circadian clock system

Genes assigned to this bin (1):
- LOC4347694 (protein XAP5 CIRCADIAN TIMEKEEPER-like)
